7-cyano-7-deazaguanine biosynthesis in Nitrospira moscoviensis

Class: Purine metabolism. Proteins placed by automatic annotation (unreviewed entries).

Member: 6-carboxytetrahydropterin synthase (EC 4.1.2.50). Genes: PTS (NITMOv2_4061, A0A0K2GHM0), NITMOv2_4338 (A0A0K2GIL9)
  7,8-dihydroneopterin 3'-triphosphate + H2O = 6-carboxy-5,6,7,8-tetrahydropterin + triphosphate + acetaldehyde + 2 H(+) [RHEA:27966]
Member: 7-carboxy-7-deazaguanine synthase (EC 4.3.99.3). Genes: queE (NITMOv2_0178, A0A0K2G6P4)
  6-carboxy-5,6,7,8-tetrahydropterin + H(+) = 7-carboxy-7-carbaguanine + NH4(+) [RHEA:27974]
Member: 7-cyano-7-deazaguanine synthase (EC 6.3.4.20). Genes: queC (NITMOv2_1144, A0A0K2G9F9)
  7-carboxy-7-carbaguanine + NH4(+) + 2 ATP = 7-cyano-7-carbaguanine + 2 AMP + 2 diphosphate + 2 H(+) [RHEA:27982]
